Urea cycle in Coprococcus eutactus ERR1203946
Subsystem of AGORA2 Coprococcus eutactus ERR1203946, a genome-scale metabolic model of Coprococcus eutactus ERR1203946, version 2.01. It holds 6 reactions and 6 genes.

- Acetyl-CoA + L-glutamate → N-acetyl-L-glutamate(2-) + CoA + H+ in the cytosol. N-acetylglutamate synthase (EC 2.3.1.1), encoded by ERR1203946.contigs.RAST.CDS.1530 or ERR1203946.contigs.RAST.CDS.621. MetaNetX MNXR30582.
- 2-acetamido-5-oxopentanoate + NADP+ + phosphate ⇌ N-acetyl-L-gamma-glutamyl phosphate(3-) + H+ + NADPH in the cytosol. N-acetyl-g-glutamyl-phosphate reductase (EC 1.2.1.38), encoded by ERR1203946.contigs.RAST.CDS.1531. MetaNetX MNXR571.
- L-arginine + H2O → Ornithine + Urea in the cytosol. Arginase (EC 3.5.3.1), encoded by ERR1203946.contigs.RAST.CDS.661. Rhea 20572; KEGG R00551; MetaNetX MNXR95945.
- Carbamoyl phosphate + Ornithine ⇌ L-citrulline + H+ + phosphate in the cytosol. ornithine carbamoyltransferase (EC 2.1.3.3), encoded by ERR1203946.contigs.RAST.CDS.2398. MetaNetX MNXR51003.
- H+ + Ornithine → CO2 + Putrescine in the cytosol. Ornithine Decarboxylase (EC 4.1.1.17), encoded by ERR1203946.contigs.RAST.CDS.2316. Rhea 22967; KEGG R00670; MetaNetX MNXR102209.
- L-Glutamate 5-semialdehyde → 1-Pyrroline-5-carboxylate + H2O + H+ in the cytosol. L-Glutamate 5-Semialdehyde Dehydratase (Spontaneous), no gene assigned. Rhea 28237; KEGG R03314; MetaNetX MNXR99897.

Genes: ERR1203946.contigs.RAST.CDS.1530, ERR1203946.contigs.RAST.CDS.621, ERR1203946.contigs.RAST.CDS.1531, ERR1203946.contigs.RAST.CDS.661, ERR1203946.contigs.RAST.CDS.2398, ERR1203946.contigs.RAST.CDS.2316